IMP biosynthesis via salvage pathway in Desulfosporosinus acididurans

Class: Purine metabolism. Proteins placed by automatic annotation (unreviewed entries).

Sub-pathway: IMP from hypoxanthine
Step 1 of 1: hypoxanthine phosphoribosyltransferase (EC 2.4.2.8). Genes: hpt (DEAC_c25220, A0A0J1FPG5)
  GMP + diphosphate = guanine + 5-phospho-alpha-D-ribose 1-diphosphate [RHEA:25424]
  IMP + diphosphate = hypoxanthine + 5-phospho-alpha-D-ribose 1-diphosphate [RHEA:17973]
